Pathway: RNA polymerase - Francisella sp. MA067296
KEGG pathway frm03020
Organism: Francisella sp. MA067296 (Prokaryotes > Bacteria > other Gammaproteobacteria > Francisella)
Projected from a reference pathway through KEGG orthologs, so not all of it need apply to this organism.
Class: Genetic Information Processing > Transcription

Genes:
* BBG19_1541: DNA-directed RNA polymerase beta subunit [K03043; EC 2.7.7.6]
* BBG19_1540: DNA-directed RNA polymerase beta' subunit [K03046; EC 2.7.7.6]
* BBG19_0244: DNA-directed RNA polymerase alpha subunit [K03040; EC 2.7.7.6]
* BBG19_0389: DNA-directed RNA polymerase alpha subunit [K03040; EC 2.7.7.6]
* BBG19_0523: DNA-directed RNA polymerase omega subunit [K03060; EC 2.7.7.6]
